Vibrio parahaemolyticus XMM117

Carbohydrate-active enzymes of this genome, by CAZy family (locus or protein name [GenBank protein]).
Taxonomy ID: 670
Lineage: cellular organisms; Bacteria; Pseudomonadati; Pseudomonadota; Gammaproteobacteria; Vibrionales; Vibrionaceae; Vibrio; Vibrio harveyi group
Glycoside Hydrolases (GH) in 57 proteins; GlycosylTransferases (GT) in 32 proteins; Carbohydrate Esterases (CE) in 3 proteins; Auxiliary Activitys (AA) in 2 proteins; Carbohydrate-Binding Modules (CBM) in 19 proteins

GH1 (1): H9J99_19585 (AscB) [UPR18624.1]
GH2 (3): H9J99_10470 [UPR14679.1]; H9J99_13370 (EbgA) [UPR15185.1]; H9J99_18445 [UPR18406.1]
GH3 (1): H9J99_03655 (NagZ) [UPR16328.1]
GH4 (2): H9J99_14690 [UPR15408.1]; H9J99_20650 [UPR18816.1]
GH5 (1): H9J99_13335 [UPR15179.1]
GH8 (1): H9J99_05120 (BcsZ) [UPR16575.1]
GH9 (1): H9J99_13780 [UPR15262.1]
GH13 (7): H9J99_04555 (TreC) [UPR16490.1]; H9J99_00715 [UPR15806.1]; H9J99_21275 [UPR17318.1]; H9J99_20905 [UPR17248.1]; H9J99_22555 [UPR17549.1]; H9J99_21405 [UPR17339.1]; H9J99_24005 (AmyS) [UPR17804.1]
GH18 (1): H9J99_17700 [UPR18273.1]
GH18+CBM5 (1): H9J99_20140 [UPR18724.1]
GH19+CBM5 (1): H9J99_04035 [UPR16392.1]
GH20 (2): H9J99_13790 [UPR15264.1]; H9J99_04870 [UPR16527.1]
GH23 (5): H9J99_14560 (MltC) [UPR15403.1]; H9J99_03710 [UPR17146.1]; H9J99_04330 (MltF) [UPR16445.1]; H9J99_25790 [UPR19061.1]; H9J99_18900 [UPR18492.1]
GH23+CBM50+CBM50+CBM50 (1): H9J99_12840 [UPR15089.1]
GH32 (1): H9J99_18195 [UPR18360.1]
GH36 (2): H9J99_10455 [UPR14676.1]; H9J99_07065 [UPR16925.1]
GH42 (1): H9J99_10385 [UPR14664.1]
GH53 (2): H9J99_10420 [UPR14671.1]; H9J99_10390 [UPR14665.1]
GH63 (1): H9J99_19980 (YgjK) [UPR18888.1]
GH73 (1): H9J99_05000 (FlgJ) [UPR16551.1]
GH77 (1): H9J99_21260 (MalQ) [UPR17316.1]
GH92 (5): H9J99_18715 [UPR18456.1]; H9J99_18720 [UPR18457.1]; H9J99_18725 [UPR18458.1]; H9J99_18730 [UPR18459.1]; H9J99_18710 [UPR18455.1]
GH94 (1): H9J99_13795 [UPR15265.1]
GH102 (1): H9J99_13200 (MltA) [UPR17230.1]
GH103 (1): H9J99_05445 [UPR16634.1]
GHnc (7): H9J99_05640 [UPR16670.1]; H9J99_14075 [UPR15320.1]; H9J99_08935 [UPR14426.1]; H9J99_17360 [UPR18868.1]; H9J99_25575 [UPR18940.1]; H9J99_11590 (MltG) [UPR17220.1]; H9J99_04595 [UPR16497.1]
GT1 (1): H9J99_02630 [UPR16147.1]
GT2 (7): H9J99_05585 [UPR16659.1]; H9J99_05110 (BcsA) [UPR16573.1]; H9J99_01845 [UPR16007.1]; H9J99_01850 [UPR16008.1]; H9J99_02035 [UPR16041.1]; H9J99_11450 [UPR14847.1]; H9J99_09280 [UPR14488.1]
GT4 (7): H9J99_09240 [UPR14480.1]; H9J99_02040 [UPR16042.1]; H9J99_09250 [UPR14482.1]; H9J99_09275 [UPR14487.1]; H9J99_09245 [UPR14481.1]; H9J99_02045 [UPR16043.1]; H9J99_22290 [UPR18911.1]
GT5 (1): H9J99_06475 (GlgA) [UPR16813.1]
GT9 (2): H9J99_01855 [UPR16009.1]; H9J99_01970 (WaaF) [UPR16029.1]
GT19 (1): H9J99_12885 (LpxB) [UPR15098.1]
GT28 (1): H9J99_03255 (MurG) [UPR16253.1]
GT30 (1): H9J99_01965 (WaaA) [UPR16028.1]
GT35 (1): H9J99_21255 [UPR17315.1]
GT51 (3): H9J99_13845 (MrcB) [UPR15275.1]; H9J99_21270 (MtgA) [UPR17317.1]; H9J99_15475 [UPR15539.1]
GT100 (1): H9J99_01960 [UPR16027.1]
GT119 (3): H9J99_03250 (FtsW) [UPR16252.1]; H9J99_04600 (RodA) [UPR16498.1]; H9J99_20320 (RodA) [UPR18758.1]
GT121 (1): H9J99_09260 [UPR14484.1]
GT134 (1): H9J99_02030 (WzY) [UPR16040.1]
GTnc (1): H9J99_09265 [UPR14485.1]
CE4+CBM12+CBM12 (1): H9J99_14710 (CoD) [UPR15412.1]
CE9 (1): H9J99_05230 (NagA) [UPR16595.1]
CE11 (1): H9J99_03280 (LpxC) [UPR16258.1]
AA10+CBM5 (1): H9J99_20030 [UPR18703.1]
AA10+CBM73 (1): H9J99_21375 (GbpA) [UPR17334.1]
CBM5+CBM73 (1): H9J99_08595 [UPR14363.1]
CBM5+CBM73+GH18 (1): H9J99_13050 [UPR15129.1]
CBM5+GH18+CBM5 (1): H9J99_24855 [UPR17960.1]
CBM41+CBM48+GH13 (1): H9J99_20915 (PulA) [UPR17250.1]
CBM48+GH13 (2): H9J99_21265 (GlgB) [UPR18899.1]; H9J99_20885 (GlgX) [UPR18858.1]
CBM50 (2): H9J99_00995 [UPR15859.1]; H9J99_14205 [UPR15335.1]
CBM50+CBM50+CBM50 (1): H9J99_15785 [UPR15598.1]
CBM69 (1): H9J99_20900 [UPR18898.1]